Path2Models BMID000000141097: Steroid hormone biosynthesis
Organism: Haloarcula marismortui (strain ATCC 43049 / DSM 3752 / JCM 8966 / VKM B-1809)
8 reactions and 3 genes.
The model assigns no subsystems; reactions are grouped by the KEGG pathway of their KEGG reaction, so a group may be only a fragment of its pathway. Arrows are two-way because the pipeline did not curate directions.

1. Pregnenolone:NAD+ 3-oxidoreductase (MNXR3037_i), EC 1.1.1.145, 1.1.1.51, 5.3.3.1
   H(+) + NADH(2-) + progesterone <=> pregnenolone + NAD(+)  (intracellular)
   Genes: MetaCyc_GJDH_3458_MONOMER

2. 19-oxoandrostenedione,reduced-flavoprotein:oxygen oxidoreductase (aromatizing, formate-forming) (MNXR24679_i), EC 1.14.14.1
   H2O + an oxidized flavoprotein + estrone + formate <=> a reduced flavoprotein + 3,17-dioxoandrost-4-en-19-al + dioxygen  (intracellular)
   Genes: MetaCyc_GJDH_69_MONOMER or MetaCyc_GJDH_2974_MONOMER

3. testosterone,reduced-flavoprotein:oxygen 19-oxidoreductase (MNXR24680_i), EC 1.14.14.1
   H2O + an oxidized flavoprotein + 19-hydroxytestosterone <=> a reduced flavoprotein + testosterone + dioxygen  (intracellular)
   Genes: MetaCyc_GJDH_69_MONOMER or MetaCyc_GJDH_2974_MONOMER

4. 19-oxotestosterone,reduced-flavoprotein:oxygen oxidoreductase (aromatizing, formate-forming) (MNXR24682_i), EC 1.14.14.1
   H2O + an oxidized flavoprotein + 17beta-estradiol + formate <=> a reduced flavoprotein + 19-oxo-testosterone + dioxygen  (intracellular)
   Genes: MetaCyc_GJDH_69_MONOMER or MetaCyc_GJDH_2974_MONOMER

5. 19-hydroxyandrostenedione,reduced-flavoprotein:oxygen 19-oxidoreductase (MNXR38047_i), EC 1.14.14.1
   2 H2O + an oxidized flavoprotein + 3,17-dioxoandrost-4-en-19-al <=> a reduced flavoprotein + dioxygen + 19-hydroxyandrost-4-ene-3,17-dione  (intracellular)
   Genes: MetaCyc_GJDH_69_MONOMER or MetaCyc_GJDH_2974_MONOMER

6. 19-hydroxytestosterone,reduced-flavoprotein:oxygen 19-oxidoreductase (MNXR24681_i), EC 1.14.14.1
   2 H2O + an oxidized flavoprotein + 19-oxo-testosterone <=> a reduced flavoprotein + 19-hydroxytestosterone + dioxygen  (intracellular)
   Genes: MetaCyc_GJDH_69_MONOMER or MetaCyc_GJDH_2974_MONOMER

7. androstenedione,reduced-flavoprotein:oxygen 19-oxidoreductase (MNXR38046_i), EC 1.14.14.1
   H2O + an oxidized flavoprotein + 19-hydroxyandrost-4-ene-3,17-dione <=> a reduced flavoprotein + androstenedione + dioxygen  (intracellular)
   Genes: MetaCyc_GJDH_69_MONOMER or MetaCyc_GJDH_2974_MONOMER

8. Testosterone:NADP+ 17-oxidoreductase (MNXR3030_i), EC 1.1.1.239, 1.1.1.51, 1.1.1.62, 1.1.1.63, 1.1.1.64
   H(+) + androstenedione + NADPH <=> testosterone + NADP(+)  (intracellular)
   Genes: MetaCyc_GJDH_3458_MONOMER